# Propanoate metabolism - Halothece sp. PCC 7418
KEGG pathway hao00640
Organism: Halothece sp. PCC 7418 (Prokaryotes > Bacteria > Cyanobacteriota > Halothece)
Projected from a reference pathway through KEGG orthologs, so not all of it need apply to this organism.
Class: Metabolism > Carbohydrate metabolism

## Reactions
* (Z)-But-2-ene-1,2,3-tricarboxylate <=> (2S,3R)-3-Hydroxybutane-1,2,3-tricarboxylate. (2S,3R)-3-Hydroxybutane-1,2,3-tricarboxylate <=> (Z)-But-2-ene-1,2,3-tricarboxylate + H2O (R04425, EC 4.2.1.99). Catalysed by aconitate hydratase 2 / 2-methylisocitrate dehydratase: PCC7418_3428.
* Propanoyl-CoA <=> Propionyladenylate. Propionyladenylate + CoA <=> AMP + Propanoyl-CoA (R00926, EC 6.2.1.1). Catalysed by acetyl-CoA synthetase: PCC7418_3606.
* Propionyladenylate <=> Propanoate. ATP + Propanoate <=> Diphosphate + Propionyladenylate (R01354, EC 6.2.1.1). Catalysed by acetyl-CoA synthetase: PCC7418_3606.
* 2-Oxobutanoate <=> Propanoyl-CoA. 2-Oxobutanoate + CoA <=> Propanoyl-CoA + Formate (R06987, EC 2.3.1.54). Catalysed by formate C-acetyltransferase: PCC7418_0534.
* Enzyme N6-(dihydrolipoyl)lysine => Enzyme N6-(lipoyl)lysine. Enzyme N6-(dihydrolipoyl)lysine + NAD+ <=> Enzyme N6-(lipoyl)lysine + NADH + H+ (R07618, EC 1.8.1.4). Catalysed by dihydrolipoyl dehydrogenase: PCC7418_3465.
* Propanoate <=> Propanoyl phosphate. ATP + Propanoate <=> ADP + Propanoyl phosphate (R01353, EC 2.7.2.1). Catalysed by acetate kinase: PCC7418_3676.
* Acetyl-CoA => Malonyl-CoA. ATP + Acetyl-CoA + HCO3- <=> ADP + Orthophosphate + Malonyl-CoA (R00742, EC 6.4.1.2). Catalysed by acetyl-CoA carboxylase, biotin carboxylase subunit: PCC7418_3279; acetyl-CoA carboxylase carboxyl transferase subunit alpha: PCC7418_0959; acetyl-CoA carboxylase carboxyl transferase subunit beta: PCC7418_0194; acetyl-CoA carboxylase biotin carboxyl carrier protein: PCC7418_2927.
* 2-Hydroxybutanoic acid <=> 2-Oxobutanoate. 2-Hydroxybutanoic acid + NAD+ <=> 2-Oxobutanoate + NADH + H+ (R01000, EC 1.1.1.27). Catalysed by L-lactate dehydrogenase: PCC7418_0509.
